alkal2
Organism: Xenopus tropicalis

Receptors in cell-cell communication lists:
1. alk: listed by ConnectomeDB2025; inferred from the human pair; PMID 26630010, 34646012
2. ltk: listed by ConnectomeDB2025; inferred from the human pair; PMID 26630010, 34646012